Pathway: Insect hormone biosynthesis - Leguminivora glycinivorella (soybean pod borer)
KEGG pathway lgly00981
Organism: Leguminivora glycinivorella (soybean pod borer) (Eukaryotes > Animals > Insects > Lepidoptera)
Genes are placed on KEGG's reference pathway by orthology. The organism may not use every step.
Class: Metabolism > Metabolism of terpenoids and polyketides

[Juvenile hormone biosynthesis, insects, farnesyl-PP => juvenile hormone III (module M01047, complete in this genome)]
1) trans,trans-Farnesyl diphosphate => (2E,6E)-Farnesol. trans,trans-Farnesyl diphosphate + 2 H2O <=> (2E,6E)-Farnesol + 2 Orthophosphate (R08144, EC 3.1.3.-). Catalysed by farnesyl diphosphate phosphatase: 125229520.
2) (2E,6E)-Farnesol => 2-trans,6-trans-Farnesal. (2E,6E)-Farnesol + NADP+ <=> 2-trans,6-trans-Farnesal + NADPH + H+ (R03264, EC 1.1.1.216). Catalysed by NADP+-dependent farnesol dehydrogenase: 125236267, 125236269, 125236596.
3) 2-trans,6-trans-Farnesal => Farnesoic acid. 2-trans,6-trans-Farnesal + NAD+ + H2O <=> Farnesoic acid + NADH + H+ (R08146, EC 1.2.1.3). Catalysed by aldehyde dehydrogenase (NAD+): 125224705, 125227150, 125227303, Aldh (125234147), Aldh-III (125234534), 125242674, 125242731.
4) Farnesoic acid => Methyl farnesoate. Farnesoic acid + S-Adenosyl-L-methionine <=> Methyl farnesoate + S-Adenosyl-L-homocysteine (R08147, EC 2.1.1.325). Catalysed by juvenile hormone-III synthase: 125224788, 125224816, 125224817, 125224818, 125226426, Jhamt (125230628).
5) Methyl farnesoate => Juvenile hormone III. Methyl farnesoate + [Reduced NADPH---hemoprotein reductase] + Oxygen <=> Juvenile hormone III + [Oxidized NADPH---hemoprotein reductase] + H2O (R08148, EC 1.14.14.127). Catalysed by methyl farnesoate epoxidase / farnesoate epoxidase: P450 (125232236).
6) From the product of step 3: Farnesoic acid => Juvenile hormone III acid. Farnesoic acid + [Reduced NADPH---hemoprotein reductase] + Oxygen <=> Juvenile hormone III acid + [Oxidized NADPH---hemoprotein reductase] + H2O (R10925, EC 1.14.14.128). Catalysed by methyl farnesoate epoxidase / farnesoate epoxidase: P450.
7) Juvenile hormone III acid => Juvenile hormone III. Juvenile hormone III acid + S-Adenosyl-L-methionine <=> Juvenile hormone III + S-Adenosyl-L-homocysteine (R08151, EC 2.1.1.325). Catalysed by juvenile hormone-III synthase: 125224788, 125224816, 125224817, 125224818, 125226426, Jhamt.

[Molting hormone biosynthesis, insects, 2,22,25-trideoxyecdysone => ecdysone => 20-hydroxyecdysone (module M01013, complete in this genome)]
1) 2,22,25-Trideoxyecdysone <=> 2,22-Dideoxyecdysone (R08133, EC 1.14.-.-). Catalysed by ecdysteroid 25-hydroxylase: phtm (125228224).
2) 2,22-Dideoxyecdysone => 2-Deoxyecdysone. 2,22-Dideoxyecdysone + Oxygen + 2 Reduced adrenal ferredoxin + 2 H+ <=> 2-Deoxyecdysone + 2 Oxidized adrenal ferredoxin + H2O (R08134, EC 1.14.15.44). Catalysed by 3-dehydro-2,22-dideoxyecdysone 22-hydroxylase: dib (125226137).
3) 2-Deoxyecdysone <=> Ecdysone (R08135, EC 1.14.-.-). Catalysed by ecdysteroid 2-hydroxylase: sad (125230546).
4) Ecdysone => 20-Hydroxyecdysone. Ecdysone + Reduced acceptor + Oxygen <=> 20-Hydroxyecdysone + Acceptor + H2O (R02374, EC 1.14.99.22). Catalysed by ecdysone 20-monooxygenase: shd (125232729).

[Further reactions]
* Juvenile hormone III acid => (10S)-Juvenile hormone III acid diol. Juvenile hormone III acid + H2O <=> (10S)-Juvenile hormone III acid diol (R08152). Catalysed by juvenile hormone epoxide hydrolase: 125228785, Jheh-lp1 (125229900), 125229902, 125238168, Jheh-lp4 (125240249), 125241113, 125241306, 125242200, Jheh-lp3 (125242269), 125242346.
* Juvenile hormone III => (10S)-Juvenile hormone III diol. Juvenile hormone III + H2O <=> (10S)-Juvenile hormone III diol (R08153). Catalysed by juvenile hormone epoxide hydrolase: 125228785, Jheh-lp1, 125229902, 125238168, Jheh-lp4, 125241113, 125241306, 125242200, Jheh-lp3, 125242346.
* 20-Hydroxyecdysone <=> 20,26-Dihydroxyecdysone (R08143, EC 1.14.-.-). Catalysed by 26-hydroxylase: 125228140, Cyp18a1 (125228223).
* Cholesterol => 7-Dehydrocholesterol. Cholesterol + Oxygen + NADH + H+ <=> 7-Dehydrocholesterol + NAD+ + 2 H2O (R11007, EC 1.14.19.21). Catalysed by cholesterol 7-desaturase: nvd (125239468).
* 7-Dehydrocholesterol <=> 14alpha-Hydroxy-5beta-cholest-7-ene-3,6-dione (R08132). Catalysed by cytochrome P450 family 307 subfamily A: Cyp307a1 (125239255).
* 14alpha-Hydroxy-5beta-cholest-7-ene-3,6-dione <=> 2,22-Dideoxy-3-dehydroecdysone (R08136, EC 1.14.-.-). Catalysed by ecdysteroid 25-hydroxylase: phtm.
* 2,22-Dideoxy-3-dehydroecdysone => 3-Dehydro-2-deoxyecdysone. 2,22-Dideoxy-3-dehydroecdysone + Oxygen + 2 Reduced adrenal ferredoxin + 2 H+ <=> 3-Dehydro-2-deoxyecdysone + 2 Oxidized adrenal ferredoxin + H2O (R08138, EC 1.14.15.44). Catalysed by 3-dehydro-2,22-dideoxyecdysone 22-hydroxylase: dib.
* 3-Dehydro-2-deoxyecdysone <=> 3-Dehydroecdysone (R08139, EC 1.14.-.-). Catalysed by ecdysteroid 2-hydroxylase: sad.
* Cholesterol => 7-Dehydrocholesterol. Cholesterol + Oxygen + NADPH + H+ <=> 7-Dehydrocholesterol + NADP+ + 2 H2O (R11008, EC 1.14.19.21). Catalysed by cholesterol 7-desaturase: nvd.

[Modules complete in this genome]
* Molting hormone biosynthesis, insects, 2,22,25-trideoxyecdysone => ecdysone => 20-hydroxyecdysone (M01013)
* Juvenile hormone biosynthesis, insects, farnesyl-PP => juvenile hormone III (M01047)
